A KEGG organism pathway
Organism: Qipengyuania soli (Prokaryotes > Bacteria > Alphaproteobacteria > Qipengyuania)
Projected from a reference pathway through KEGG orthologs, so not all of it need apply to this organism.

[Reaction sequence 1]
1) Palmitoyl-CoA => trans-Hexadec-2-enoyl-CoA. Palmitoyl-CoA + FAD <=> trans-Hexadec-2-enoyl-CoA + FADH2 (R01279, EC 1.3.8.7, 1.3.8.8). Catalysed by acyl-CoA dehydrogenase: IRL76_00400, IRL76_01755, IRL76_09510, IRL76_10055, IRL76_10205, IRL76_11640; long-chain-acyl-CoA dehydrogenase: IRL76_09025.
2) trans-Hexadec-2-enoyl-CoA <=> (S)-3-Hydroxyhexadecanoyl-CoA. (S)-3-Hydroxyhexadecanoyl-CoA <=> trans-Hexadec-2-enoyl-CoA + H2O (R04738, EC 4.2.1.17). Catalysed by enoyl-CoA hydratase: IRL76_00915.
3) (S)-3-Hydroxyhexadecanoyl-CoA <=> 3-Oxopalmitoyl-CoA. (S)-3-Hydroxyhexadecanoyl-CoA + NAD+ <=> 3-Oxopalmitoyl-CoA + NADH + H+ (R04737, EC 1.1.1.35). Catalysed by 3-hydroxyacyl-CoA dehydrogenase: IRL76_09585.
4) 3-Oxopalmitoyl-CoA <=> Tetradecanoyl-CoA + Acetyl-CoA. Tetradecanoyl-CoA + Acetyl-CoA <=> CoA + 3-Oxopalmitoyl-CoA (R03991, EC 2.3.1.16). Catalysed by acetyl-CoA acyltransferase: IRL76_01805, IRL76_13625.
5) Tetradecanoyl-CoA => trans-Tetradec-2-enoyl-CoA. Tetradecanoyl-CoA + FAD <=> trans-Tetradec-2-enoyl-CoA + FADH2 (R03990, EC 1.3.8.7, 1.3.8.8). Catalysed by acyl-CoA dehydrogenase: IRL76_00400, IRL76_01755, IRL76_09510, IRL76_10055, IRL76_10205, IRL76_11640; long-chain-acyl-CoA dehydrogenase: IRL76_09025.
6) trans-Tetradec-2-enoyl-CoA <=> (S)-3-Hydroxytetradecanoyl-CoA. (S)-3-Hydroxytetradecanoyl-CoA <=> trans-Tetradec-2-enoyl-CoA + H2O (R04740, EC 4.2.1.17). Catalysed by enoyl-CoA hydratase: IRL76_00915.
7) (S)-3-Hydroxytetradecanoyl-CoA <=> 3-Oxotetradecanoyl-CoA. (S)-3-Hydroxytetradecanoyl-CoA + NAD+ <=> 3-Oxotetradecanoyl-CoA + NADH (R04739, EC 1.1.1.35). Catalysed by 3-hydroxyacyl-CoA dehydrogenase: IRL76_09585.
8) 3-Oxotetradecanoyl-CoA <=> Lauroyl-CoA + Acetyl-CoA. Lauroyl-CoA + Acetyl-CoA <=> CoA + 3-Oxotetradecanoyl-CoA (R03858, EC 2.3.1.16). Catalysed by acetyl-CoA acyltransferase: IRL76_01805, IRL76_13625.
9) Lauroyl-CoA => 2-trans-Dodecenoyl-CoA. Lauroyl-CoA + FAD <=> 2-trans-Dodecenoyl-CoA + FADH2 (R03857, EC 1.3.8.7, 1.3.8.8). Catalysed by acyl-CoA dehydrogenase: IRL76_00400, IRL76_01755, IRL76_09510, IRL76_10055, IRL76_10205, IRL76_11640; long-chain-acyl-CoA dehydrogenase: IRL76_09025.
10) 2-trans-Dodecenoyl-CoA <=> (S)-3-Hydroxydodecanoyl-CoA. (S)-3-Hydroxydodecanoyl-CoA <=> 2-trans-Dodecenoyl-CoA + H2O (R04170, EC 4.2.1.17). Catalysed by enoyl-CoA hydratase: IRL76_00915.
11) (S)-3-Hydroxydodecanoyl-CoA <=> 3-Oxododecanoyl-CoA. (S)-3-Hydroxydodecanoyl-CoA + NAD+ <=> 3-Oxododecanoyl-CoA + NADH + H+ (R04741, EC 1.1.1.35). Catalysed by 3-hydroxyacyl-CoA dehydrogenase: IRL76_09585.
12) 3-Oxododecanoyl-CoA <=> Decanoyl-CoA + Acetyl-CoA. Decanoyl-CoA + Acetyl-CoA <=> CoA + 3-Oxododecanoyl-CoA (R04742, EC 2.3.1.16). Catalysed by acetyl-CoA acyltransferase: IRL76_01805, IRL76_13625.
13) Decanoyl-CoA => trans-Dec-2-enoyl-CoA. Decanoyl-CoA + FAD <=> trans-Dec-2-enoyl-CoA + FADH2 (R04754, EC 1.3.8.7, 1.3.8.8). Catalysed by acyl-CoA dehydrogenase: IRL76_00400, IRL76_01755, IRL76_09510, IRL76_10055, IRL76_10205, IRL76_11640; long-chain-acyl-CoA dehydrogenase: IRL76_09025.
14) trans-Dec-2-enoyl-CoA <=> (S)-Hydroxydecanoyl-CoA. (S)-Hydroxydecanoyl-CoA <=> trans-Dec-2-enoyl-CoA + H2O (R04744, EC 4.2.1.17). Catalysed by enoyl-CoA hydratase: IRL76_00915.
15) (S)-Hydroxydecanoyl-CoA <=> 3-Oxodecanoyl-CoA. (S)-Hydroxydecanoyl-CoA + NAD+ <=> 3-Oxodecanoyl-CoA + NADH + H+ (R04743, EC 1.1.1.35). Catalysed by 3-hydroxyacyl-CoA dehydrogenase: IRL76_09585.
16) 3-Oxodecanoyl-CoA <=> Octanoyl-CoA + Acetyl-CoA. Octanoyl-CoA + Acetyl-CoA <=> CoA + 3-Oxodecanoyl-CoA (R03778, EC 2.3.1.16). Catalysed by acetyl-CoA acyltransferase: IRL76_01805, IRL76_13625.
17) Octanoyl-CoA => trans-Oct-2-enoyl-CoA. Octanoyl-CoA + FAD <=> trans-Oct-2-enoyl-CoA + FADH2 (R03777, EC 1.3.8.7, 1.3.8.8). Catalysed by acyl-CoA dehydrogenase: IRL76_00400, IRL76_01755, IRL76_09510, IRL76_10055, IRL76_10205, IRL76_11640; long-chain-acyl-CoA dehydrogenase: IRL76_09025.
18) trans-Oct-2-enoyl-CoA <=> (S)-3-Hydroxyoctanoyl-CoA. (S)-3-Hydroxyoctanoyl-CoA <=> trans-Oct-2-enoyl-CoA + H2O (R04746, EC 4.2.1.17). Catalysed by enoyl-CoA hydratase: IRL76_00915.
19) (S)-3-Hydroxyoctanoyl-CoA <=> 3-Oxooctanoyl-CoA. (S)-3-Hydroxyoctanoyl-CoA + NAD+ <=> 3-Oxooctanoyl-CoA + NADH + H+ (R04745, EC 1.1.1.35). Catalysed by 3-hydroxyacyl-CoA dehydrogenase: IRL76_09585.
20) 3-Oxooctanoyl-CoA <=> Hexanoyl-CoA + Acetyl-CoA. Hexanoyl-CoA + Acetyl-CoA <=> CoA + 3-Oxooctanoyl-CoA (R04747, EC 2.3.1.16). Catalysed by acetyl-CoA acyltransferase: IRL76_01805, IRL76_13625.
21) Hexanoyl-CoA => trans-Hex-2-enoyl-CoA. Hexanoyl-CoA + FAD <=> trans-Hex-2-enoyl-CoA + FADH2 (R04751, EC 1.3.8.7, 1.3.8.8). Catalysed by acyl-CoA dehydrogenase: IRL76_00400, IRL76_01755, IRL76_09510, IRL76_10055, IRL76_10205, IRL76_11640; long-chain-acyl-CoA dehydrogenase: IRL76_09025.
22) trans-Hex-2-enoyl-CoA <=> (S)-Hydroxyhexanoyl-CoA. (S)-Hydroxyhexanoyl-CoA <=> trans-Hex-2-enoyl-CoA + H2O (R04749, EC 4.2.1.17). Catalysed by enoyl-CoA hydratase: IRL76_00915.
23) (S)-Hydroxyhexanoyl-CoA <=> 3-Oxohexanoyl-CoA. (S)-Hydroxyhexanoyl-CoA + NAD+ <=> 3-Oxohexanoyl-CoA + NADH + H+ (R04748, EC 1.1.1.35). Catalysed by 3-hydroxyacyl-CoA dehydrogenase: IRL76_09585.
24) 3-Oxohexanoyl-CoA <=> Butanoyl-CoA + Acetyl-CoA. Acetyl-CoA + Butanoyl-CoA <=> CoA + 3-Oxohexanoyl-CoA (R01177, EC 2.3.1.16, 2.3.1.9). Catalysed by acetyl-CoA C-acetyltransferase: IRL76_04210, IRL76_06140, IRL76_09035, IRL76_13685, IRL76_01805, IRL76_13625.
25) Butanoyl-CoA => Crotonoyl-CoA. Butanoyl-CoA + FAD <=> FADH2 + Crotonoyl-CoA (R01175, EC 1.3.8.7). Catalysed by acyl-CoA dehydrogenase: IRL76_00400, IRL76_01755, IRL76_09510, IRL76_10055, IRL76_10205, IRL76_11640.
26) Crotonoyl-CoA <=> (S)-3-Hydroxybutanoyl-CoA. (S)-3-Hydroxybutanoyl-CoA <=> Crotonoyl-CoA + H2O (R03026, EC 4.2.1.17). Catalysed by enoyl-CoA hydratase: IRL76_00915.
27) (S)-3-Hydroxybutanoyl-CoA <=> Acetoacetyl-CoA. (S)-3-Hydroxybutanoyl-CoA + NAD+ <=> Acetoacetyl-CoA + NADH + H+ (R01975, EC 1.1.1.35). Catalysed by 3-hydroxyacyl-CoA dehydrogenase: IRL76_09585.
28) Acetoacetyl-CoA <=> Acetyl-CoA. 2 Acetyl-CoA <=> CoA + Acetoacetyl-CoA (R00238, EC 2.3.1.16, 2.3.1.9). Catalysed by acetyl-CoA C-acetyltransferase: IRL76_04210, IRL76_06140, IRL76_09035, IRL76_13685, IRL76_01805, IRL76_13625.

[Further reactions]
Hexadecanoic acid <=> Palmitoyl-CoA. ATP + Hexadecanoic acid + CoA <=> AMP + Palmitoyl-CoA + Diphosphate (R01280, EC 6.2.1.3). Catalysed by long-chain-fatty-acid---CoA ligase: IRL76_12595, IRL76_12995.
Glutaryl-CoA => Crotonoyl-CoA. Glutaryl-CoA + FAD <=> FADH2 + Crotonoyl-CoA + CO2 (R02487, EC 1.3.8.6). Catalysed by glutaryl-CoA dehydrogenase: IRL76_08985.
Primary alcohol <=> Aldehyde. Primary alcohol + NAD+ <=> Aldehyde + NADH + H+ (R00623, EC 1.1.1.1). Catalysed by S-(hydroxymethyl)glutathione dehydrogenase / alcohol dehydrogenase: IRL76_00395, IRL76_14365.
Aldehyde <=> Fatty acid. Aldehyde + NAD+ + H2O <=> Fatty acid + NADH + H+ (R00631, EC 1.2.1.3). Catalysed by aldehyde dehydrogenase (NAD+): IRL76_10905.
Oxidized rubredoxin => Reduced rubredoxin. 2 Reduced rubredoxin + NAD+ + H+ <=> 2 Oxidized rubredoxin + NADH (R02000, EC 1.18.1.3). Catalysed by 3-phenylpropionate/trans-cinnamate dioxygenase ferredoxin reductase component: IRL76_13370.

This pathway is Fatty acid degradation - Qipengyuania soli.
KEGG pathway qso00071
Class: Metabolism > Lipid metabolism

[Modules complete in this genome]
beta-Oxidation, acyl-CoA synthesis (M00086)
beta-Oxidation (M00087)
